Organism: Citrus sinensis
Source: PlantRegMap
Method: promoter scan with the factor's binding motif, no further support

Genes with the motif in their promoter (1004):
orange1.1g032717m.g, orange1.1g024847m.g, orange1.1g017757m.g, orange1.1g040502m.g, orange1.1g037152m.g, orange1.1g011041m.g, orange1.1g013629m.g, orange1.1g019530m.g, orange1.1g006381m.g, orange1.1g044181m.g, orange1.1g005920m.g, orange1.1g013319m.g, orange1.1g023910m.g, orange1.1g016585m.g, orange1.1g042085m.g, orange1.1g022352m.g, orange1.1g005574m.g, orange1.1g003661m.g, orange1.1g039424m.g, orange1.1g013239m.g, orange1.1g001057m.g, orange1.1g035973m.g, orange1.1g029453m.g, orange1.1g009183m.g, orange1.1g027012m.g,
orange1.1g047130m.g, orange1.1g010060m.g, orange1.1g039681m.g, orange1.1g012227m.g, orange1.1g012960m.g, orange1.1g020820m.g, orange1.1g000928m.g, orange1.1g008458m.g, orange1.1g020621m.g, orange1.1g042766m.g, orange1.1g019246m.g, orange1.1g009527m.g, orange1.1g039586m.g, orange1.1g045014m.g, orange1.1g043920m.g, orange1.1g031534m.g, orange1.1g035659m.g, orange1.1g022711m.g, orange1.1g010661m.g, orange1.1g009448m.g, orange1.1g020925m.g, orange1.1g019839m.g, orange1.1g004862m.g, orange1.1g019288m.g, orange1.1g040729m.g,
orange1.1g015729m.g, orange1.1g033067m.g, orange1.1g048718m.g, orange1.1g025327m.g, orange1.1g038951m.g, orange1.1g018559m.g, orange1.1g029270m.g, orange1.1g006378m.g, orange1.1g045396m.g, orange1.1g045164m.g, orange1.1g019366m.g, orange1.1g007197m.g, orange1.1g019926m.g, orange1.1g016314m.g, orange1.1g038560m.g, orange1.1g037278m.g, orange1.1g011676m.g, orange1.1g020838m.g, orange1.1g042081m.g, orange1.1g007618m.g, orange1.1g028454m.g, orange1.1g016311m.g, orange1.1g012275m.g, orange1.1g042755m.g, orange1.1g032618m.g,
orange1.1g016258m.g, orange1.1g041446m.g, orange1.1g047037m.g, orange1.1g004824m.g, orange1.1g016640m.g, orange1.1g041487m.g, orange1.1g035586m.g, orange1.1g033512m.g, orange1.1g043825m.g, orange1.1g036543m.g, orange1.1g033956m.g, orange1.1g041482m.g, orange1.1g011108m.g, orange1.1g031523m.g, orange1.1g003492m.g, orange1.1g040993m.g, orange1.1g018270m.g, orange1.1g043125m.g, orange1.1g024658m.g, orange1.1g016353m.g, orange1.1g010864m.g, orange1.1g024132m.g, orange1.1g002078m.g, orange1.1g030480m.g, orange1.1g029869m.g,
orange1.1g041188m.g, orange1.1g000897m.g, orange1.1g008061m.g, orange1.1g048152m.g, orange1.1g047419m.g, orange1.1g038944m.g, orange1.1g034819m.g, orange1.1g034343m.g, orange1.1g034148m.g, orange1.1g002379m.g, orange1.1g022834m.g, orange1.1g024854m.g, orange1.1g027211m.g, orange1.1g041622m.g, orange1.1g041934m.g, orange1.1g008849m.g, orange1.1g030886m.g, orange1.1g008601m.g, orange1.1g047591m.g, orange1.1g039995m.g, orange1.1g048641m.g, orange1.1g048638m.g, orange1.1g045609m.g, orange1.1g043995m.g, orange1.1g046810m.g,
orange1.1g048600m.g, orange1.1g003157m.g, orange1.1g040274m.g, orange1.1g048799m.g, orange1.1g031261m.g, orange1.1g042317m.g, orange1.1g004514m.g, orange1.1g046287m.g, orange1.1g038544m.g, orange1.1g014660m.g, orange1.1g002132m.g, orange1.1g035643m.g, orange1.1g008178m.g, orange1.1g038013m.g, orange1.1g029736m.g, orange1.1g003273m.g, orange1.1g045063m.g, orange1.1g001799m.g, orange1.1g047476m.g, orange1.1g016791m.g, orange1.1g045279m.g, orange1.1g024445m.g, orange1.1g047089m.g, orange1.1g033582m.g, orange1.1g046456m.g,
orange1.1g003725m.g, orange1.1g019393m.g, orange1.1g018655m.g, orange1.1g023670m.g, orange1.1g025261m.g, orange1.1g036113m.g, orange1.1g027951m.g, orange1.1g037170m.g, orange1.1g026893m.g, orange1.1g046235m.g, orange1.1g047980m.g, orange1.1g028792m.g, orange1.1g008441m.g, orange1.1g029497m.g, orange1.1g010192m.g, orange1.1g024974m.g, orange1.1g046367m.g, orange1.1g020225m.g, orange1.1g005534m.g, orange1.1g046732m.g, orange1.1g047734m.g, orange1.1g042071m.g, orange1.1g018954m.g, orange1.1g004483m.g, orange1.1g027950m.g,
orange1.1g034486m.g, orange1.1g021738m.g, orange1.1g033248m.g, orange1.1g042074m.g, orange1.1g024892m.g, orange1.1g003638m.g, orange1.1g000866m.g, orange1.1g040815m.g, orange1.1g038727m.g, orange1.1g027380m.g, orange1.1g015750m.g, orange1.1g022611m.g, orange1.1g010092m.g, orange1.1g034140m.g, orange1.1g046097m.g, orange1.1g039143m.g, orange1.1g030750m.g, orange1.1g032342m.g, orange1.1g014892m.g, orange1.1g048208m.g, orange1.1g023790m.g, orange1.1g045333m.g, orange1.1g042936m.g, orange1.1g006590m.g, orange1.1g032447m.g,
orange1.1g043777m.g, orange1.1g014353m.g, orange1.1g009054m.g, orange1.1g004772m.g, orange1.1g005713m.g, orange1.1g018573m.g, orange1.1g021778m.g, orange1.1g003034m.g, orange1.1g003719m.g, orange1.1g025624m.g, orange1.1g028106m.g, orange1.1g014216m.g, orange1.1g014496m.g, orange1.1g005965m.g, orange1.1g030099m.g, orange1.1g035678m.g, orange1.1g039831m.g, orange1.1g037312m.g, orange1.1g021903m.g, orange1.1g008649m.g, orange1.1g017399m.g, orange1.1g024948m.g, orange1.1g031973m.g, orange1.1g026579m.g, orange1.1g033078m.g,
orange1.1g015397m.g, orange1.1g036606m.g, orange1.1g003196m.g, orange1.1g006793m.g, orange1.1g014368m.g, orange1.1g040513m.g, orange1.1g012686m.g, orange1.1g027259m.g, orange1.1g042553m.g, orange1.1g010561m.g, orange1.1g034814m.g, orange1.1g041742m.g, orange1.1g011439m.g, orange1.1g028299m.g, orange1.1g028177m.g, orange1.1g024535m.g, orange1.1g022379m.g, orange1.1g018496m.g, orange1.1g006929m.g, orange1.1g035407m.g, orange1.1g025290m.g, orange1.1g040357m.g, orange1.1g022221m.g, orange1.1g045999m.g, orange1.1g017983m.g,
orange1.1g029163m.g, orange1.1g022614m.g, orange1.1g001162m.g, orange1.1g028613m.g, orange1.1g016755m.g, orange1.1g009607m.g, orange1.1g038672m.g, orange1.1g010845m.g, orange1.1g021856m.g, orange1.1g002678m.g, orange1.1g030950m.g, orange1.1g000487m.g, orange1.1g047033m.g, orange1.1g022195m.g, orange1.1g039694m.g, orange1.1g037779m.g, orange1.1g009168m.g, orange1.1g021851m.g, orange1.1g028509m.g, orange1.1g009409m.g, orange1.1g033826m.g, orange1.1g011833m.g, orange1.1g000962m.g, orange1.1g002758m.g, orange1.1g045794m.g,
orange1.1g025826m.g, orange1.1g017518m.g, orange1.1g043467m.g, orange1.1g043164m.g, orange1.1g044391m.g, orange1.1g025311m.g, orange1.1g026432m.g, orange1.1g033569m.g, orange1.1g007043m.g, orange1.1g011760m.g, orange1.1g019639m.g, orange1.1g001119m.g, orange1.1g026814m.g, orange1.1g017173m.g, orange1.1g002770m.g, orange1.1g038378m.g, orange1.1g038215m.g, orange1.1g011331m.g, orange1.1g012954m.g, orange1.1g028962m.g, orange1.1g018768m.g, orange1.1g046515m.g, orange1.1g039445m.g, orange1.1g038148m.g, orange1.1g002533m.g,
orange1.1g041717m.g, orange1.1g018071m.g, orange1.1g032059m.g, orange1.1g039418m.g, orange1.1g030149m.g, orange1.1g021995m.g, orange1.1g034097m.g, orange1.1g023091m.g, orange1.1g007424m.g, orange1.1g034773m.g, orange1.1g048501m.g, orange1.1g036182m.g, orange1.1g014221m.g, orange1.1g001224m.g, orange1.1g014135m.g, orange1.1g033250m.g, orange1.1g027954m.g, orange1.1g000801m.g, orange1.1g036001m.g, orange1.1g008571m.g, orange1.1g010937m.g, orange1.1g025129m.g, orange1.1g034675m.g, orange1.1g006461m.g, orange1.1g039186m.g,
orange1.1g009985m.g, orange1.1g048658m.g, orange1.1g047186m.g, orange1.1g041755m.g, orange1.1g024860m.g, orange1.1g008300m.g, orange1.1g006322m.g, orange1.1g022489m.g, orange1.1g015722m.g, orange1.1g030229m.g, orange1.1g016256m.g, orange1.1g007916m.g, orange1.1g025356m.g, orange1.1g007535m.g, orange1.1g035778m.g, orange1.1g001279m.g, orange1.1g034429m.g, orange1.1g019062m.g, orange1.1g034565m.g, orange1.1g020159m.g, orange1.1g030972m.g, orange1.1g023360m.g, orange1.1g042664m.g, orange1.1g037667m.g, orange1.1g029598m.g,
orange1.1g044107m.g, orange1.1g031582m.g, orange1.1g016091m.g, orange1.1g027953m.g, orange1.1g005861m.g, orange1.1g012924m.g, orange1.1g032219m.g, orange1.1g008585m.g, orange1.1g012231m.g, orange1.1g012625m.g, orange1.1g042987m.g, orange1.1g048267m.g, orange1.1g012430m.g, orange1.1g037230m.g, orange1.1g034676m.g, orange1.1g011877m.g, orange1.1g035322m.g, orange1.1g044248m.g, orange1.1g003994m.g, orange1.1g022857m.g, orange1.1g046540m.g, orange1.1g002256m.g, orange1.1g047769m.g, orange1.1g039842m.g, orange1.1g023850m.g,
orange1.1g030907m.g, orange1.1g030807m.g, orange1.1g027063m.g, orange1.1g023736m.g, orange1.1g039865m.g, orange1.1g041121m.g, orange1.1g028961m.g, orange1.1g032061m.g, orange1.1g000912m.g, orange1.1g036563m.g, orange1.1g030328m.g, orange1.1g024565m.g, orange1.1g046370m.g, orange1.1g043291m.g, orange1.1g035165m.g, orange1.1g045136m.g, orange1.1g036934m.g, orange1.1g047362m.g, orange1.1g039522m.g, orange1.1g021672m.g, orange1.1g015271m.g, orange1.1g004238m.g, orange1.1g019841m.g, orange1.1g044730m.g, orange1.1g025532m.g,
orange1.1g034581m.g, orange1.1g042951m.g, orange1.1g031226m.g, orange1.1g044766m.g, orange1.1g021600m.g, orange1.1g025429m.g, orange1.1g044593m.g, orange1.1g021584m.g, orange1.1g017963m.g, orange1.1g007255m.g, orange1.1g024230m.g, orange1.1g033937m.g, orange1.1g044808m.g, orange1.1g048329m.g, orange1.1g044526m.g, orange1.1g010432m.g, orange1.1g048058m.g, orange1.1g026004m.g, orange1.1g011265m.g, orange1.1g034721m.g, orange1.1g012506m.g, orange1.1g044795m.g, orange1.1g007020m.g, orange1.1g013255m.g, orange1.1g027762m.g,
orange1.1g037600m.g, orange1.1g041609m.g, orange1.1g007540m.g, orange1.1g003025m.g, orange1.1g008371m.g, orange1.1g034141m.g, orange1.1g046882m.g, orange1.1g012423m.g, orange1.1g020430m.g, orange1.1g045025m.g, orange1.1g027501m.g, orange1.1g039268m.g, orange1.1g030939m.g, orange1.1g028455m.g, orange1.1g020613m.g, orange1.1g028450m.g, orange1.1g024629m.g, orange1.1g037577m.g, orange1.1g006317m.g, orange1.1g024490m.g, orange1.1g019682m.g, orange1.1g021051m.g, orange1.1g015748m.g, orange1.1g045241m.g, orange1.1g031906m.g,
orange1.1g046957m.g, orange1.1g020735m.g, orange1.1g047551m.g, orange1.1g007251m.g, orange1.1g034131m.g, orange1.1g011752m.g, orange1.1g002166m.g, orange1.1g015015m.g, orange1.1g048285m.g, orange1.1g013722m.g, orange1.1g021316m.g, orange1.1g038165m.g, orange1.1g024648m.g, orange1.1g046783m.g, orange1.1g016312m.g, orange1.1g008384m.g, orange1.1g027754m.g, orange1.1g043029m.g, orange1.1g000809m.g, orange1.1g008609m.g, orange1.1g000965m.g, orange1.1g032181m.g, orange1.1g042324m.g, orange1.1g018470m.g, orange1.1g038572m.g,
orange1.1g021717m.g, orange1.1g023607m.g, orange1.1g016635m.g, orange1.1g004815m.g, orange1.1g019964m.g, orange1.1g031517m.g, orange1.1g023071m.g, orange1.1g011415m.g, orange1.1g002842m.g, orange1.1g008200m.g, orange1.1g002167m.g, orange1.1g039800m.g, orange1.1g028035m.g, orange1.1g042180m.g, orange1.1g045858m.g, orange1.1g033902m.g, orange1.1g038800m.g, orange1.1g019659m.g, orange1.1g026049m.g, orange1.1g011976m.g, orange1.1g024547m.g, orange1.1g045797m.g, orange1.1g017219m.g, orange1.1g010233m.g, orange1.1g006709m.g,
orange1.1g007182m.g, orange1.1g043859m.g, orange1.1g046550m.g, orange1.1g022562m.g, orange1.1g005187m.g, orange1.1g022512m.g, orange1.1g011775m.g, orange1.1g012994m.g, orange1.1g018375m.g, orange1.1g002475m.g, orange1.1g014174m.g, orange1.1g037972m.g, orange1.1g039505m.g, orange1.1g001155m.g, orange1.1g039022m.g, orange1.1g006120m.g, orange1.1g002002m.g, orange1.1g032498m.g, orange1.1g044913m.g, orange1.1g036963m.g, orange1.1g024361m.g, orange1.1g002681m.g, orange1.1g006103m.g, orange1.1g011986m.g, orange1.1g010102m.g,
orange1.1g011574m.g, orange1.1g019011m.g, orange1.1g042905m.g, orange1.1g033661m.g, orange1.1g006022m.g, orange1.1g007532m.g, orange1.1g043942m.g, orange1.1g041235m.g, orange1.1g042058m.g, orange1.1g032539m.g, orange1.1g022973m.g, orange1.1g005270m.g, orange1.1g040538m.g, orange1.1g009063m.g, orange1.1g028387m.g, orange1.1g010855m.g, orange1.1g033235m.g, orange1.1g037564m.g, orange1.1g025400m.g, orange1.1g001142m.g, orange1.1g041847m.g, orange1.1g019381m.g, orange1.1g030361m.g, orange1.1g006525m.g, orange1.1g001109m.g,
orange1.1g036773m.g, orange1.1g044984m.g, orange1.1g022962m.g, orange1.1g011032m.g, orange1.1g013839m.g, orange1.1g035825m.g, orange1.1g039558m.g, orange1.1g032156m.g, orange1.1g009041m.g, orange1.1g006466m.g, orange1.1g006294m.g, orange1.1g047911m.g, orange1.1g018442m.g, orange1.1g045871m.g, orange1.1g037457m.g, orange1.1g047359m.g, orange1.1g027061m.g, orange1.1g019454m.g, orange1.1g014230m.g, orange1.1g008916m.g, orange1.1g026039m.g, orange1.1g012823m.g, orange1.1g042896m.g, orange1.1g042002m.g, orange1.1g000376m.g,
orange1.1g029277m.g, orange1.1g012855m.g, orange1.1g040288m.g, orange1.1g015598m.g, orange1.1g028564m.g, orange1.1g015454m.g, orange1.1g014927m.g, orange1.1g008214m.g, orange1.1g029127m.g, orange1.1g040297m.g, orange1.1g047759m.g, orange1.1g011768m.g, orange1.1g044614m.g, orange1.1g028574m.g, orange1.1g041795m.g, orange1.1g045955m.g, orange1.1g016194m.g, orange1.1g023664m.g, orange1.1g012363m.g, orange1.1g046513m.g, orange1.1g029699m.g, orange1.1g037045m.g, orange1.1g030884m.g, orange1.1g013062m.g, orange1.1g015646m.g,
orange1.1g043582m.g, orange1.1g011116m.g, orange1.1g036806m.g, orange1.1g032258m.g, orange1.1g007558m.g, orange1.1g043082m.g, orange1.1g043281m.g, orange1.1g046024m.g, orange1.1g027680m.g, orange1.1g020211m.g, orange1.1g037484m.g, orange1.1g017010m.g, orange1.1g031998m.g, orange1.1g025454m.g, orange1.1g001844m.g, orange1.1g023171m.g, orange1.1g016717m.g, orange1.1g002590m.g, orange1.1g030889m.g, orange1.1g010745m.g, orange1.1g022821m.g, orange1.1g041826m.g, orange1.1g027093m.g, orange1.1g008432m.g, orange1.1g035826m.g,
orange1.1g012142m.g, orange1.1g033116m.g, orange1.1g031984m.g, orange1.1g013535m.g, orange1.1g005071m.g, orange1.1g041625m.g, orange1.1g026575m.g, orange1.1g019829m.g, orange1.1g010974m.g, orange1.1g035245m.g, orange1.1g041936m.g, orange1.1g044707m.g, orange1.1g041246m.g, orange1.1g027699m.g, orange1.1g045213m.g, orange1.1g020901m.g, orange1.1g028490m.g, orange1.1g048343m.g, orange1.1g006860m.g, orange1.1g037318m.g, orange1.1g002835m.g, orange1.1g012654m.g, orange1.1g041518m.g, orange1.1g033023m.g, orange1.1g011394m.g,
orange1.1g000933m.g, orange1.1g025092m.g, orange1.1g044409m.g, orange1.1g041414m.g, orange1.1g019662m.g, orange1.1g037393m.g, orange1.1g015504m.g, orange1.1g041217m.g, orange1.1g038157m.g, orange1.1g038788m.g, orange1.1g001426m.g, orange1.1g019224m.g, orange1.1g007851m.g, orange1.1g020121m.g, orange1.1g047971m.g, orange1.1g031347m.g, orange1.1g038638m.g, orange1.1g044630m.g, orange1.1g016458m.g, orange1.1g041200m.g, orange1.1g017171m.g, orange1.1g018382m.g, orange1.1g043389m.g, orange1.1g043037m.g, orange1.1g033318m.g,
orange1.1g009353m.g, orange1.1g003871m.g, orange1.1g017166m.g, orange1.1g005666m.g, orange1.1g015151m.g, orange1.1g016323m.g, orange1.1g025985m.g, orange1.1g025144m.g, orange1.1g011199m.g, orange1.1g024579m.g, orange1.1g007320m.g, orange1.1g009463m.g, orange1.1g022896m.g, orange1.1g034893m.g, orange1.1g025674m.g, orange1.1g025523m.g, orange1.1g048382m.g, orange1.1g016226m.g, orange1.1g012597m.g, orange1.1g014116m.g, orange1.1g046096m.g, orange1.1g035258m.g, orange1.1g015994m.g, orange1.1g017426m.g, orange1.1g039015m.g,
orange1.1g044660m.g, orange1.1g044262m.g, orange1.1g012971m.g, orange1.1g010437m.g, orange1.1g040072m.g, orange1.1g000495m.g, orange1.1g017724m.g, orange1.1g034747m.g, orange1.1g033186m.g, orange1.1g046404m.g, orange1.1g035222m.g, orange1.1g017965m.g, orange1.1g045983m.g, orange1.1g027036m.g, orange1.1g026346m.g, orange1.1g006772m.g, orange1.1g021826m.g, orange1.1g005955m.g, orange1.1g009886m.g, orange1.1g043542m.g, orange1.1g012164m.g, orange1.1g043349m.g, orange1.1g029792m.g, orange1.1g042512m.g, orange1.1g032494m.g,
orange1.1g018103m.g, orange1.1g029545m.g, orange1.1g009634m.g, orange1.1g005243m.g, orange1.1g016457m.g, orange1.1g038498m.g, orange1.1g008049m.g, orange1.1g015229m.g, orange1.1g011914m.g, orange1.1g012245m.g, orange1.1g021259m.g, orange1.1g033412m.g, orange1.1g004211m.g, orange1.1g037631m.g, orange1.1g001297m.g, orange1.1g000973m.g, orange1.1g027705m.g, orange1.1g043381m.g, orange1.1g047856m.g, orange1.1g022485m.g, orange1.1g012871m.g, orange1.1g034974m.g, orange1.1g032153m.g, orange1.1g031556m.g, orange1.1g003885m.g,
orange1.1g010234m.g, orange1.1g042059m.g, orange1.1g040222m.g, orange1.1g015964m.g, orange1.1g037673m.g, orange1.1g044814m.g, orange1.1g047123m.g, orange1.1g042542m.g, orange1.1g026645m.g, orange1.1g040506m.g, orange1.1g021805m.g, orange1.1g013990m.g, orange1.1g008301m.g, orange1.1g011818m.g, orange1.1g000209m.g, orange1.1g023074m.g, orange1.1g033239m.g, orange1.1g029313m.g, orange1.1g000582m.g, orange1.1g017101m.g, orange1.1g017956m.g, orange1.1g005406m.g, orange1.1g032368m.g, orange1.1g032302m.g, orange1.1g033401m.g,
orange1.1g045536m.g, orange1.1g045501m.g, orange1.1g043957m.g, orange1.1g008263m.g, orange1.1g031074m.g, orange1.1g047168m.g, orange1.1g019284m.g, orange1.1g037747m.g, orange1.1g041378m.g, orange1.1g014367m.g, orange1.1g022529m.g, orange1.1g037135m.g, orange1.1g039409m.g, orange1.1g033062m.g, orange1.1g035562m.g, orange1.1g006986m.g, orange1.1g047083m.g, orange1.1g048582m.g, orange1.1g014327m.g, orange1.1g021125m.g, orange1.1g010916m.g, orange1.1g043165m.g, orange1.1g045973m.g, orange1.1g037399m.g, orange1.1g018992m.g,
orange1.1g012488m.g, orange1.1g044066m.g, orange1.1g009526m.g, orange1.1g042312m.g, orange1.1g038762m.g, orange1.1g041992m.g, orange1.1g015033m.g, orange1.1g046427m.g, orange1.1g001466m.g, orange1.1g018428m.g, orange1.1g044579m.g, orange1.1g022238m.g, orange1.1g038325m.g, orange1.1g023503m.g, orange1.1g044424m.g, orange1.1g021190m.g, orange1.1g043493m.g, orange1.1g000824m.g, orange1.1g007511m.g, orange1.1g014177m.g, orange1.1g038429m.g, orange1.1g041049m.g, orange1.1g046015m.g, orange1.1g023190m.g, orange1.1g004548m.g,
orange1.1g024545m.g, orange1.1g048624m.g, orange1.1g017895m.g, orange1.1g001242m.g, orange1.1g025395m.g, orange1.1g015550m.g, orange1.1g022285m.g, orange1.1g044733m.g, orange1.1g007400m.g, orange1.1g019107m.g, orange1.1g011186m.g, orange1.1g024192m.g, orange1.1g038397m.g, orange1.1g002476m.g, orange1.1g010868m.g, orange1.1g047445m.g, orange1.1g034981m.g, orange1.1g028369m.g, orange1.1g017631m.g, orange1.1g019580m.g, orange1.1g035523m.g, orange1.1g026507m.g, orange1.1g027907m.g, orange1.1g048196m.g, orange1.1g012537m.g,
orange1.1g044951m.g, orange1.1g043609m.g, orange1.1g002054m.g, orange1.1g036230m.g, orange1.1g026868m.g, orange1.1g012852m.g, orange1.1g007093m.g, orange1.1g037709m.g, orange1.1g026269m.g, orange1.1g024467m.g, orange1.1g025469m.g, orange1.1g031871m.g, orange1.1g027214m.g, orange1.1g040744m.g, orange1.1g043888m.g, orange1.1g010307m.g, orange1.1g034139m.g, orange1.1g018267m.g, orange1.1g023949m.g, orange1.1g038419m.g, orange1.1g002819m.g, orange1.1g045988m.g, orange1.1g011684m.g, orange1.1g001751m.g, orange1.1g000884m.g,
orange1.1g000009m.g, orange1.1g011440m.g, orange1.1g028150m.g, orange1.1g025594m.g, orange1.1g036556m.g, orange1.1g023783m.g, orange1.1g002071m.g, orange1.1g041613m.g, orange1.1g012307m.g, orange1.1g020962m.g, orange1.1g016474m.g, orange1.1g010941m.g, orange1.1g001208m.g, orange1.1g016540m.g, orange1.1g041633m.g, orange1.1g033992m.g, orange1.1g032960m.g, orange1.1g005620m.g, orange1.1g029530m.g, orange1.1g000985m.g, orange1.1g019948m.g, orange1.1g023858m.g, orange1.1g019332m.g, orange1.1g004021m.g, orange1.1g038447m.g,
orange1.1g009167m.g, orange1.1g013061m.g, orange1.1g033549m.g, orange1.1g039456m.g, orange1.1g019980m.g, orange1.1g042201m.g, orange1.1g001759m.g, orange1.1g039754m.g, orange1.1g021820m.g, orange1.1g034651m.g, orange1.1g038720m.g, orange1.1g045573m.g, orange1.1g017106m.g, orange1.1g038990m.g, orange1.1g023433m.g, orange1.1g019985m.g, orange1.1g013317m.g, orange1.1g010808m.g, orange1.1g004536m.g, orange1.1g019356m.g, orange1.1g037606m.g, orange1.1g009417m.g, orange1.1g047011m.g, orange1.1g048398m.g, orange1.1g047420m.g,
orange1.1g015091m.g, orange1.1g039237m.g, orange1.1g038014m.g, orange1.1g009563m.g, orange1.1g023600m.g, orange1.1g048605m.g, orange1.1g035863m.g, orange1.1g043731m.g, orange1.1g036021m.g, orange1.1g038290m.g, orange1.1g039839m.g, orange1.1g010500m.g, orange1.1g034453m.g, orange1.1g030942m.g, orange1.1g048354m.g, orange1.1g012424m.g, orange1.1g019319m.g, orange1.1g002895m.g, orange1.1g019546m.g, orange1.1g004919m.g, orange1.1g026966m.g, orange1.1g021475m.g, orange1.1g016631m.g, orange1.1g042597m.g, orange1.1g008230m.g,
orange1.1g006659m.g, orange1.1g040435m.g, orange1.1g026145m.g, orange1.1g046610m.g, orange1.1g027419m.g, orange1.1g046697m.g, orange1.1g006695m.g, orange1.1g041701m.g, orange1.1g046288m.g, orange1.1g048621m.g, orange1.1g045610m.g, orange1.1g031529m.g, orange1.1g017419m.g, orange1.1g026015m.g, orange1.1g029232m.g, orange1.1g001012m.g, orange1.1g014362m.g, orange1.1g001729m.g, orange1.1g013549m.g, orange1.1g034815m.g, orange1.1g016293m.g, orange1.1g008225m.g, orange1.1g020291m.g, orange1.1g013389m.g, orange1.1g032816m.g,
orange1.1g025998m.g, orange1.1g003088m.g, orange1.1g019981m.g, orange1.1g000414m.g, orange1.1g013443m.g, orange1.1g029795m.g, orange1.1g017732m.g, orange1.1g022140m.g, orange1.1g032421m.g, orange1.1g022597m.g, orange1.1g027336m.g, orange1.1g024021m.g, orange1.1g016038m.g, orange1.1g013416m.g, orange1.1g010751m.g, orange1.1g017292m.g, orange1.1g045618m.g, orange1.1g038710m.g, orange1.1g007569m.g, orange1.1g032817m.g, orange1.1g039825m.g, orange1.1g022037m.g, orange1.1g046198m.g, orange1.1g047716m.g, orange1.1g048467m.g,
orange1.1g047808m.g, orange1.1g040323m.g, orange1.1g038005m.g, orange1.1g033624m.g

Regulon: orange1.1g044691m.g targets
